Organism: Limosilactobacillus mucosae LM1. Proteins placed by automatic annotation (unreviewed entries).

Member: tRNA (guanine(46)-N(7))-methyltransferase (EC 2.1.1.33). Genes: trmB (LBLM1_02670, A0A0D4CIZ5)
  guanosine(46) in tRNA + S-adenosyl-L-methionine = N(7)-methylguanosine(46) in tRNA + S-adenosyl-L-homocysteine [RHEA:42708]

Pathway: N(7)-methylguanine-tRNA biosynthesis (trna modification) in Limosilactobacillus mucosae LM1.
